KBase model GCF_000695835.1: Pantothenate and CoA biosynthesis
Organism: Mycoplasmopsis californica
11 reactions and 1 gene.
The model file names no subsystems; reactions are grouped by the subsystem or pathway that their identifiers have in BiGG, VMH, KEGG or MetaCyc, so a group may be only a fragment of its pathway.

1. 2,3-Dihydroxy-3-methylbutanoate:NADP+ oxidoreductase (isomerizing) (rxn02186_c0), EC 1.1.1.86
   NADPH + H+ + ALCTT -> NADP + 2,3-Dihydroxy-isovalerate  (cytosol)

2. 2,3-Dihydroxy-3-methylbutanoate hydro-lyase (rxn00898_c0), EC 4.2.1.9
   2,3-Dihydroxy-isovalerate -> H2O + 3-Methyl-2-oxobutanoate  (cytosol)

3. 5,10-Methylenetetrahydrofolate:3-methyl-2-oxobutanoate hydroxymethyltransferase (rxn00912_c0), EC 2.1.2.11
   H2O + 3-Methyl-2-oxobutanoate + 5-10-Methylenetetrahydrofolate -> Tetrahydrofolate + 2-Dehydropantoate  (cytosol)

4. (R)-Pantoate:NADP+ 2-oxidoreductase (rxn01790_c0), EC 1.1.1.169
   NADPH + H+ + 2-Dehydropantoate -> NADP + Pantoate  (cytosol)

5. Pantothenate amidohydrolase (rxn01792_c0), EC 3.5.1.22
   beta-Alanine + Pantoate -> H2O + PAN  (cytosol)

6. ATP:pantothenate 4'-phosphotransferase (rxn12510_c0), EC 2.7.1.33
   ATP + PAN -> ADP + H+ + 4-phosphopantothenate  (cytosol)

7. (R)-4'-Phosphopantothenate:L-cysteine ligase (rxn12512_c0), EC 6.3.2.5, 6.3.2.51
   ATP + L-Cysteine + 4-phosphopantothenate -> PPi + AMP + 2 H+ + (R)-4'-Phosphopantothenoyl-L-cysteine  (cytosol)

8. N-[(R)-4'-Phosphopantothenoyl]-L-cysteine carboxy-lyase (rxn02341_c0), EC 4.1.1.36
   H+ + (R)-4'-Phosphopantothenoyl-L-cysteine -> CO2 + Phosphopantetheine  (cytosol)

9. ATP:pantetheine-4'-phosphate adenylyltransferase (rxn02175_c0), EC 2.7.7.3
   ATP + Phosphopantetheine <-> PPi + Dephospho-CoA  (cytosol)
   Genes: MCFN_RS01545

10. ATP:dephospho-CoA 3'-phosphotransferase (rxn00100_c0), EC 2.7.1.24
   ATP + Dephospho-CoA -> ADP + CoA + H+  (cytosol)

11. [Acyl-carrier-protein] 4'-pantetheine-phosphohydrolase (rxn06022_c0), EC 3.1.4.14
   2 H+ + Phosphopantetheine + apo-ACP -> H2O + ACP  (cytosol)